# Lipid metabolism > lipid degradation > phospholipase activities > phospholipase A1 activities > phospholipase A1 (PC-PLA1)

Organism: Populus trichocarpa
Source: MapMan bin assignment (PLAZA 5.0)

Genes assigned to this bin (18):
- LOC18094575 (phospholipase A1-Ibeta2, chloroplastic)
- LOC18105065 (phospholipase A(1) DAD1, chloroplastic)
- LOC18105067 (phospholipase A(1) DAD1, chloroplastic)
- LOC18105643 (phospholipase A1-IIgamma)
- LOC18105644 (phospholipase A1-II 4)
- LOC7453917 (phospholipase A(1) DAD1, chloroplastic)
- LOC7454324 (phospholipase A1-Igamma1, chloroplastic)
- LOC7462040 (galactolipase DONGLE, chloroplastic)
- LOC7463837 (phospholipase A1-Igamma1, chloroplastic)
- LOC7467346 (phospholipase A1-Igamma1, chloroplastic)
- LOC7471654 (phospholipase A1-Ibeta2, chloroplastic)
- LOC7471999 (phospholipase A1-Igamma1, chloroplastic)
- LOC7472317 (phospholipase A1-IIgamma)
- LOC7476344 (phospholipase A1-IIgamma)
- LOC7476346 (phospholipase A1-IIgamma)
- LOC7489917 (galactolipase DONGLE, chloroplastic)
- LOC7491900 (phospholipase A1-IIdelta)
- Potri.009G051900

Identifier: 5.7.2.1.1
Parent bin: Lipid metabolism > lipid degradation > phospholipase activities > phospholipase A1 activities
